DNA replication in Rikenella microfusus

Class: Genetic information processing. Proteins placed by automatic annotation (unreviewed entries).

Member: ribonucleoside-diphosphate reductase (EC 1.17.4.1). Genes: nrdA (NCTC11190_01737, A0A379MS78), nrdB (NCTC11190_01736, A0A379MUC4)
  a 2'-deoxyribonucleoside 5'-diphosphate + [thioredoxin]-disulfide + H2O = a ribonucleoside 5'-diphosphate + [thioredoxin]-dithiol [RHEA:23252]
